One subsystem of EMBL GEMs Rhodoferax ferrireducens T118 DSM 15236, a genome-scale metabolic model of Rhodoferax ferrireducens T118 DSM 15236: 15 reactions and 17 genes.
The model file names no subsystems; reactions are grouped by the subsystem or pathway that their identifiers have in BiGG, VMH, KEGG or MetaCyc, so a group may be only a fragment of its pathway.

- Allantoate + H2O <=> (-)-Ureidoglycolate + Urea in the cytosol. Allantoate amidinohydrolase  reversible (EC 3.5.3.4), no gene assigned.
- 2 H+ + H2O + N-Formimidoyl-L-glutamate => Ammonia + N-Formyl-L-glutamate in the cytosol. FORGLUIH (EC 3.5.3.13), encoded by WP_011466410.1.
- H2O + N-Formyl-L-glutamate => Formate + L-Glutamate + 2 H+ in the cytosol. N-Formyl-L-glutamate amidohydrolase (EC 3.5.1.68), encoded by WP_011466411.1.
- L-Glutamate + 3-(Imidazol-4-yl)-2-oxopropyl phosphate => 2-Oxoglutarate + L-Histidinol phosphate in the cytosol. Histidinol-phosphate transaminase (EC 2.6.1.9), encoded by WP_011463709.1 or WP_011465224.1.
- H2O + L-Histidinol phosphate => L-Histidinol + Phosphate in the cytosol. Histidinol-phosphatase (EC 3.1.3.15), encoded by WP_011465957.1.
- H2O + L-Histidinol + 2 NAD+ => 3 H+ + L-Histidine + 2 NADH in the cytosol. Histidinol dehydrogenase (EC 1.1.1.23), encoded by WP_011465223.1.
- L-Histidine => Ammonium + Urocanate in the cytosol. Histidase r (EC 4.3.1.3), encoded by WP_011465384.1.
- H2O + Urocanate => 4-Imidazolone-5-propanoate in the cytosol. Urocanase (EC 4.2.1.49), no gene assigned.
- ATP + Alpha-D-Ribose 5-phosphate <=> AMP + H+ + 5-Phospho-alpha-D-ribose 1-diphosphate in the cytosol. Phosphoribosylpyrophosphate synthetase (EC 2.7.6.1), encoded by WP_011463958.1 or WP_011464530.1 or WP_041791262.1.
- ATP + 5-Phospho-alpha-D-ribose 1-diphosphate => Diphosphate + 1-(5-Phosphoribosyl)-ATP in the cytosol. ATP phosphoribosyltransferase (EC 2.4.2.17), encoded by WP_011465222.1.
- H2O + 1-(5-Phosphoribosyl)-ATP => H+ + Diphosphate + 1-(5-Phosphoribosyl)-AMP in the cytosol. Phosphoribosyl-ATP pyrophosphatase (EC 3.6.1.31), encoded by WP_011465230.1.
- H2O + 1-(5-Phosphoribosyl)-AMP => 1-(5-Phosphoribosyl)-5-[(5-phosphoribosylamino)methylideneamino]imidazole-4-carboxamide in the cytosol. Phosphoribosyl-AMP cyclohydrolase (EC 3.5.4.19), encoded by WP_011465229.1.
- 1-(5-Phosphoribosyl)-5-[(5-phosphoribosylamino)methylideneamino]imidazole-4-carboxamide <=> 5-[(5-phospho-1-deoxyribulos-1-ylamino)methylideneamino]-1-(5-phosphoribosyl)imidazole-4-carboxamide in the cytosol. 1-(5-phosphoribosyl)-5-[(5-phosphoribosylamino)methylideneamino)imidazole-4-carboxamide isomerase (EC 5.3.1.16), encoded by WP_011465227.1.
- L-Glutamine + 5-[(5-phospho-1-deoxyribulos-1-ylamino)methylideneamino]-1-(5-phosphoribosyl)imidazole-4-carboxamide => 5-Amino-1-(5-Phospho-D-ribosyl)imidazole-4-carboxamide + D-erythro-1-(Imidazol-4-yl)glycerol 3-phosphate + L-Glutamate + H+ in the cytosol. Imidazole-glycerol-3-phosphate synthase (EC 4.1.3.-), encoded by WP_011465226.1 and WP_011465228.1.
- D-erythro-1-(Imidazol-4-yl)glycerol 3-phosphate => H2O + 3-(Imidazol-4-yl)-2-oxopropyl phosphate in the cytosol. Imidazoleglycerol-phosphate dehydratase (EC 4.2.1.19), encoded by WP_011465225.1.

Subsystem: Histidine metabolism